One subsystem of EMBL GEMs Oscillatoria acuminata PCC 6304, a genome-scale metabolic model of Oscillatoria acuminata PCC 6304: 5 reactions and 8 genes.
The model file names no subsystems; reactions are grouped by the subsystem or pathway that their identifiers have in BiGG, VMH, KEGG or MetaCyc, so a group may be only a fragment of its pathway.

- L-Malate + NAD+ <=> H+ + NADH + Oxaloacetate in the cytosol. Malate dehydrogenase (EC 1.1.1.37), encoded by WP_015151027.1 or WP_015151405.1 or WP_044198001.1.
- Acetyl-CoA + H2O + Oxaloacetate => Citrate + CoA + H+ in the cytosol. Citrate synthase (EC 2.3.3.3), encoded by WP_015149222.1.
- Citrate <=> Isocitrate in the cytosol. Aconitase (EC 4.2.1.3), encoded by WP_015151095.1.
- Isocitrate + NADP+ <=> 2-Oxoglutarate + CO2 + NADPH in the cytosol. Isocitrate dehydrogenase (NADP) (EC 1.1.1.42), encoded by WP_015147606.1.
- ATP + CoA + Succinate <=> ADP + Phosphate + Succinyl-CoA in the cytosol. Succinyl-CoA synthetase (ADP-forming) (EC 6.2.1.5), encoded by WP_015148701.1 and WP_015148702.1.

Genes: WP_015151095.1, WP_015149222.1, WP_015147606.1, WP_015151027.1, WP_015151405.1, WP_044198001.1, WP_015148701.1, WP_015148702.1

Subsystem: Citric Acid Cycle